Pathway: Pantothenate and CoA biosynthesis - Colius striatus (speckled mousebird)
KEGG pathway csti00770
Organism: Colius striatus (speckled mousebird) (Eukaryotes > Animals > Birds > other Telluraves)
Projected from a reference pathway through KEGG orthologs, so not all of it need apply to this organism.
Class: Metabolism > Metabolism of cofactors and vitamins

## Pyrimidine degradation, uracil => beta-alanine, thymine => 3-aminoisobutanoate (module M00046, complete in this genome)
1) Uracil <=> 5,6-Dihydrouracil. 5,6-Dihydrouracil + NADP+ <=> Uracil + NADPH + H+ (R00978, EC 1.3.1.2). Catalysed by dihydropyrimidine dehydrogenase (NADP+): DPYD (104560643).
2) 5,6-Dihydrouracil => 3-Ureidopropionate. 5,6-Dihydrouracil + H2O <=> 3-Ureidopropionate (R02269, EC 3.5.2.2). Catalysed by dihydropyrimidinase: DPYS (104558766).
3) 3-Ureidopropionate => beta-Alanine. 3-Ureidopropionate + H2O <=> beta-Alanine + CO2 + Ammonia (R00905, EC 3.5.1.6). Catalysed by beta-ureidopropionase: UPB1 (104560531).
4) New starting compound: Thymine => (R)-5,6-Dihydrothymine. (R)-5,6-Dihydrothymine + NADP+ <=> Thymine + NADPH + H+ (R01415, EC 1.3.1.2). Catalysed by dihydropyrimidine dehydrogenase (NADP+): DPYD.
5) (R)-5,6-Dihydrothymine => (R)-3-Ureidoisobutyrate. (R)-5,6-Dihydrothymine + H2O <=> (R)-3-Ureidoisobutyrate (R03055, EC 3.5.2.2). Catalysed by dihydropyrimidinase: DPYS.
6) (R)-3-Ureidoisobutyrate => (R)-3-Amino-2-methylpropanoate. (R)-3-Ureidoisobutyrate + H2O <=> (R)-3-Amino-2-methylpropanoate + CO2 + Ammonia (R04666, EC 3.5.1.6). Catalysed by beta-ureidopropionase: UPB1.

## Further reactions
(R)-4'-Phosphopantothenoyl-L-cysteine => Pantetheine 4'-phosphate. (R)-4'-Phosphopantothenoyl-L-cysteine <=> Pantetheine 4'-phosphate + CO2 (R03269, EC 4.1.1.36). Catalysed by phosphopantothenoylcysteine decarboxylase: PPCDC (104558198).
Pantetheine 4'-phosphate <=> Dephospho-CoA. ATP + Pantetheine 4'-phosphate <=> Diphosphate + Dephospho-CoA (R03035, EC 2.7.7.3). Catalysed by phosphopantetheine adenylyltransferase / dephospho-CoA kinase: COASY (104555232).
L-Valine <=> 3-Methyl-2-oxobutanoic acid. L-Valine + 2-Oxoglutarate <=> 3-Methyl-2-oxobutanoic acid + L-Glutamate (R01214, EC 2.6.1.42). Catalysed by branched-chain amino acid aminotransferase: BCAT1 (104561034).
L-Aspartate => beta-Alanine. L-Aspartate <=> beta-Alanine + CO2 (R00489, EC 4.1.1.11). Catalysed by sulfinoalanine decarboxylase / aspartate 1-decarboxylase: GADL1 (104562837).
Pantothenate => D-4'-Phosphopantothenate. ATP + Pantothenate <=> ADP + D-4'-Phosphopantothenate (R03018, EC 2.7.1.33). Catalysed by type II pantothenate kinase: PANK3 (104551319), PANK1 (104551827).
Dephospho-CoA => CoA. ATP + Dephospho-CoA <=> ADP + CoA (R00130, EC 2.7.1.24). Catalysed by phosphopantetheine adenylyltransferase / dephospho-CoA kinase: COASY.
3-Aminopropanal => beta-Alanine. 3-Aminopropanal + NAD+ + H2O <=> beta-Alanine + NADH + H+ (R00904, EC 1.2.1.3). Catalysed by aldehyde dehydrogenase (NAD+): ALDH2 (104558972), ALDH3A2 (104561355).
Pantetheine 4'-phosphate <=> Dephospho-CoA. Dephospho-CoA + H2O <=> Pantetheine 4'-phosphate + AMP (R03036, EC 3.6.1.9). Catalysed by ectonucleotide pyrophosphatase/phosphodiesterase family member 1/3: ENPP1 (104562825), ENPP3 (104563872).
CoA + Apo-[acyl-carrier protein] => Acyl-carrier protein + Adenosine 3',5'-bisphosphate. CoA + Apo-[acyl-carrier protein] <=> Adenosine 3',5'-bisphosphate + Acyl-carrier protein (R01625, EC 2.7.8.-). Catalysed by 4'-phosphopantetheinyl transferase: AASDHPPT (104549843).
Pantetheine => Pantetheine 4'-phosphate. ATP + Pantetheine <=> ADP + Pantetheine 4'-phosphate (R02971, EC 2.7.1.33). Catalysed by type II pantothenate kinase: PANK3, PANK1.
Pantetheine => Pantothenate. Pantetheine + H2O <=> Pantothenate + Cysteamine (R02973, EC 3.5.1.92). Catalysed by pantetheine hydrolase: 104550535, 104551148, 104551731.
N-((R)-Pantothenoyl)-L-cysteine => (R)-4'-Phosphopantothenoyl-L-cysteine. ATP + N-((R)-Pantothenoyl)-L-cysteine <=> ADP + (R)-4'-Phosphopantothenoyl-L-cysteine (R04391, EC 2.7.1.33). Catalysed by type II pantothenate kinase: PANK3, PANK1.

## Modules complete in this genome
Pyrimidine degradation, uracil => beta-alanine, thymine => 3-aminoisobutanoate (M00046)
